Beta oxidation of poly-unsaturated fatty acids (mitochondrial) in Monodelphis domestica
Subsystem of 13616 (GEMsforTrophicLevels), a genome-scale metabolic model of Monodelphis domestica. It holds 22 reactions and 11 genes.

reaction | equation | compartment | EC | gene rule | PMID
HMR_1174 | 3-oxo-10(R)-hydroxy-octadeca-(6E,8E,12Z)-trienoate + CoA => 8(R)-hydroxy-hexadeca-(4E,6E,10Z)-trienoate + acetyl-CoA | mitochondria | 2.3.1.16, 1.1.1.211 | ACAA2 and HADHB and HADHA | 11356170
HMR_1175 | 8(R)-hydroxy-hexadeca-(4E,6E,10Z)-trienoate + O2 => 8(R)-hydroxy-hexadeca-(2E,4E,6E,10Z)-tetraenoate + H2O2 | mitochondria | 1.3.3.6 | ACOX3 or ACOX1 | 11356170
HMR_1176 | 8(R)-hydroxy-hexadeca-(2E,4E,6E,10Z)-tetraenoate + H+ + NADPH => 8(R)-hydroxy-hexadeca-(2E,6E,10Z)-trienoate + NADP+ | mitochondria | 1.3.1.34 | DECR1 or DECR2 | 11356170
HMR_1177 | 8(R)-hydroxy-hexadeca-(2E,6E,10Z)-trienoate + H2O => 3(S),8(R)-dihydroxy-(6E,10Z)-hexadecadienoate | mitochondria | 4.2.1.17 | EHHADH and ECHS1 and HADHA | 11356170
HMR_1178 | 3(S),8(R)-dihydroxy-(6E,10Z)-hexadecadienoate + NAD+ => 3-oxo-8(R)-hydroxy-hexadeca-(6E,10Z)-dienoate + H+ + NADH | mitochondria | 1.1.1.35, 1.1.1.211 | HADHA and HADH and HSD17B10 | 11356170
HMR_1179 | 3-oxo-8(R)-hydroxy-hexadeca-(6E,10Z)-dienoate + CoA => 6(R)-hydroxy-tetradeca-(4E,8Z)-dienoate + acetyl-CoA | mitochondria | 2.3.1.16, 1.1.1.211 | ACAA2 and HADHB and HADHA | 11356170
HMR_1180 | 6(R)-hydroxy-tetradeca-(4E,8Z)-dienoate + O2 => 6(R)-hydroxy-tetradeca-(2E,4E,8Z)-trienoate + H2O2 | mitochondria | 1.3.3.6 | ACOX3 or ACOX1 | 11356170
HMR_1181 | 6(R)-hydroxy-tetradeca-(2E,4E,8Z)-trienoate + H+ + NADPH <=> 6(R)-hydroxy-tetradeca-(2E,8Z)-dienoate + NADP+ | mitochondria | 1.3.1.34 | DECR1 or DECR2 | 11356170
HMR_1182 | 6(R)-hydroxy-tetradeca-(2E,8Z)-dienoate + H2O => 3(S),6(R)-dihydroxy-tetradec-(8Z)-enoate | mitochondria | 4.2.1.17 | EHHADH and ECHS1 and HADHA | 11356170
HMR_1183 | 3(S),6(R)-dihydroxy-tetradec-(8Z)-enoate + NAD+ => 3-oxo-6(R)-hydroxy-tetradec-8-cis-enoate + H+ + NADH | mitochondria | 1.1.1.35, 1.1.1.211 | HADHA and HADH and HSD17B10 | 11356170
HMR_1184 | 3-oxo-6(R)-hydroxy-tetradec-8-cis-enoate + CoA => 4(R)-hydroxy-dodec-(6Z)-enoate + acetyl-CoA | mitochondria | 2.3.1.16, 1.1.1.211 | ACAA2 and HADHB and HADHA | 11356170
HMR_1221 | 3-oxo-8(S)-hydroxy-hexadeca-(6E,10Z)-dienoate + CoA <=> 6(S)-hydroxy-tetradeca-(4E,8Z)-dienoate + acetyl-CoA | mitochondria | 2.3.1.16, 1.1.1.211 | ACAA2 and HADHB and HADHA | 11356170
HMR_1223 | 6(S)-hydroxy-tetradeca-(4E,8Z)-dienoate + O2 => 6(S)-hydroxy-tetradeca-(2E,4E,8Z)-trienoate + H2O2 | mitochondria | 1.3.3.6 | ACOX3 or ACOX1 | 11356170
HMR_1222 | 6(S)-hydroxy-tetradeca-(2E,4E,8Z)-trienoate + H+ + NADPH <=> 6(S)-hydroxy-tetradeca-(2E,8Z)-dienoate + NADP+ | mitochondria | 1.3.1.34 | DECR1 or DECR2 | 11356170
HMR_1224 | 6(S)-hydroxy-tetradeca-(2E,8Z)-dienoate + H2O => 3(S),6(S)-dihydroxy-tetradec-(8Z)-enoate | mitochondria | 4.2.1.17 | EHHADH and ECHS1 and HADHA | 11356170
HMR_1225 | 3(S),6(S)-dihydroxy-tetradec-(8Z)-enoate + NAD+ => 3-oxo-6(S)-hydroxy-tetradec-(8Z)-enoate + H+ + NADH | mitochondria | 1.1.1.35, 1.1.1.211 | HADHA and HADH and HSD17B10 | 11356170
HMR_1226 | 3-oxo-6(S)-hydroxy-tetradec-(8Z)-enoate + CoA => 4(S)-hydroxy-dodec-(6Z)-enoate + acetyl-CoA | mitochondria | 2.3.1.16, 1.1.1.211 | ACAA2 and HADHB and HADHA | 11356170
HMR_1216 | 3-oxo-10(S)-hydroxy-octadeca-(6E,8E,12Z)-trienoate + CoA => 8(S)-hydroxy-hexadeca-(4E,6E,10Z)-trienoate + acetyl-CoA | mitochondria | 2.3.1.16, 1.1.1.211 | ACAA2 and HADHB and HADHA | 11356170
HMR_1217 | 8(S)-hydroxy-hexadeca-(4E,6E,10Z)-trienoate + O2 => 8(S)-hydroxy-hexadeca-(2E,4E,6E,10Z)-tetraenoate + H2O2 | mitochondria | 1.3.3.6 | ACOX3 or ACOX1 | 11356170
HMR_1218 | 8(S)-hydroxy-hexadeca-(2E,4E,6E,10Z)-tetraenoate + H+ + NADPH => 8(S)-hydroxy-hexadeca-(2E,6E,10Z)-trienoate + NADP+ | mitochondria | 1.3.1.34 | DECR1 or DECR2 | 11356170
HMR_1219 | 3(S),8(S)-dihydroxy-(6E,10Z)-hexadecadienoate <=> 8(S)-hydroxy-hexadeca-(2E,6E,10Z)-trienoate + H2O | mitochondria | 4.2.1.17 | EHHADH and ECHS1 and HADHA | 11356170
HMR_1220 | 3(S),8(S)-dihydroxy-(6E,10Z)-hexadecadienoate + NAD+ <=> 3-oxo-8(S)-hydroxy-hexadeca-(6E,10Z)-dienoate + H+ + NADH | mitochondria | 1.1.1.35, 1.1.1.211 | HADHA and HADH and HSD17B10 | 11356170